FAD biosynthesis in Ostreococcus tauri

Class: Cofactor biosynthesis. Proteins placed by automatic annotation (unreviewed entries).

Other members. Genes: OT_ostta08g01895 (A0A090M8L0)
